Glycine biosynthesis in Desulfosarcina alkanivorans

Class: Amino-acid biosynthesis. Proteins placed by automatic annotation (unreviewed entries).

Sub-pathway: glycine from L-serine
Step 1 of 1: glycine hydroxymethyltransferase (EC 2.1.2.1). Genes: glyA (DSCA_30430, A0A5K7YKQ8)
  (6R)-5,10-methylene-5,6,7,8-tetrahydrofolate + glycine + H2O = (6S)-5,6,7,8-tetrahydrofolate + L-serine [RHEA:15481]
